One subsystem of EMBL GEMs Haematospirillum jordaniae H5569, a genome-scale metabolic model of Haematospirillum jordaniae H5569: 7 reactions and 7 genes.
The model file names no subsystems; reactions are grouped by the subsystem or pathway that their identifiers have in BiGG, VMH, KEGG or MetaCyc, so a group may be only a fragment of its pathway.

1. Alanine racemase, EC 5.1.1.1
   L-Alanine <=> D-Alanine  (cytosol)
   Genes: alr [WP_066134624_1]

2. D-Amino acid dehydrogenase, EC 1.4.99.1
   D-Alanine + Flavin adenine dinucleotide oxidized + H2O => Flavin adenine dinucleotide reduced + Ammonium + Pyruvate  (cytosol)
   Genes: AY555_RS07065 [WP_066136754_1]

3. L-alanine transaminase, EC 2.6.1.2
   2-Oxoglutarate + L-Alanine <=> L-Glutamate + Pyruvate  (cytosol)
   Genes: AY555_RS09485 [WP_066136059_1]

4. Aspartate transaminase, EC 2.6.1.1
   2-Oxoglutarate + L-Aspartate <=> L-Glutamate + Oxaloacetate  (cytosol)
   Genes: AY555_RS05740 [WP_066134571_1]

5. L-asparaginase, EC 3.5.1.38
   L-Asparagine + H2O => L-Aspartate + Ammonium  (cytosol)
   Genes: AY555_RS09150 [WP_066135881_1]

6. Asparagine synthase (glutamine-hydrolysing), EC 6.3.5.4
   L-Aspartate + ATP + L-Glutamine + H2O => AMP + L-Asparagine + L-Glutamate + H+ + Diphosphate  (cytosol)
   Genes: asnB [WP_066133036_1] or asnB [WP_066136149_1] or asnB [WP_066137253_1]

7. L-aspartate oxidase, EC 1.4.3.2
   L-Aspartate + H2O + O2 => Hydrogen peroxide + Ammonium + Oxaloacetate  (cytosol)
   Genes: AY555_RS01435 [WP_082811789_1]

Subsystem: Alanine and Aspartate Metabolism